Pathway: Glyoxylate and dicarboxylate metabolism - Corynebacterium pseudotuberculosis Ft_2193/67
KEGG pathway cpsf00630
Organism: Corynebacterium pseudotuberculosis Ft_2193/67 (Prokaryotes > Bacteria > Actinomycetota > Corynebacterium)
The steps and any description are KEGG's general ones. This genome's genes are matched to them by orthology.
Class: Metabolism > Carbohydrate metabolism

## Propanoyl-CoA metabolism, propanoyl-CoA => succinyl-CoA (module M00741, complete in this genome)
Step 1: Propanoyl-CoA => (S)-Methylmalonyl-CoA. ATP + Propanoyl-CoA + HCO3- <=> ADP + Orthophosphate + (S)-Methylmalonyl-CoA (R01859, EC 6.4.1.3). Catalysed by acetyl-CoA/propionyl-CoA/long-chain acyl-CoA carboxylase, biotin carboxylase, biotin carboxyl carrier protein: CPTC_00170; propionyl-CoA/long-chain acyl-CoA carboxylase carboxyl transferase subunit: CPTC_00157, CPTC_00158; acyl-CoA carboxylase epsilon subunit: CPTC_00160.
Step 2: (S)-Methylmalonyl-CoA => (R)-Methylmalonyl-CoA. (R)-Methylmalonyl-CoA <=> (S)-Methylmalonyl-CoA (R02765, EC 5.1.99.1). Catalysed by methylmalonyl-CoA/ethylmalonyl-CoA epimerase: CPTC_01400.
Step 3: (R)-Methylmalonyl-CoA <=> Succinyl-CoA (R00833, EC 5.4.99.2). Catalysed by methylmalonyl-CoA mutase: CPTC_01630, CPTC_01631.

## Glyoxylate cycle (module M00012, partly present)
Step 1: Acetyl-CoA + Oxaloacetate <=> Citrate. Citrate + CoA <=> Acetyl-CoA + H2O + Oxaloacetate (R00351, EC 2.3.3.1). Catalysed by citrate synthase: CPTC_01144.
Step 2: Citrate <=> cis-Aconitate. Citrate <=> cis-Aconitate + H2O (R01325, EC 4.2.1.3). Catalysed by aconitate hydratase A / 2-methylisocitrate dehydratase: CPTC_01641.
Step 3: cis-Aconitate <=> Isocitrate. Isocitrate <=> cis-Aconitate + H2O (R01900, EC 4.2.1.3). Catalysed by aconitate hydratase A / 2-methylisocitrate dehydratase: CPTC_01641.
Step 4: Isocitrate => Glyoxylate. Reaction R00479. No gene is listed for this step.
Step 5: Acetyl-CoA + Glyoxylate => (S)-Malate. Reaction R00472 or R00473 then R10612. No gene is listed for this step.
Step 6: (S)-Malate <=> Oxaloacetate. (S)-Malate + NAD+ <=> Oxaloacetate + NADH + H+ (R00342, EC 1.1.1.37). Catalysed by malate dehydrogenase: CPTC_02189.

## Further reactions
(2S)-Ethylmalonyl-CoA <=> (2R)-Ethylmalonyl-CoA (R09979, EC 5.1.99.1). Catalysed by methylmalonyl-CoA/ethylmalonyl-CoA epimerase: CPTC_01400.
2-Phosphoglycolate => Glycolate. 2-Phosphoglycolate + H2O <=> Glycolate + Orthophosphate (R01334, EC 3.1.3.18). Catalysed by phosphoglycolate phosphatase: CPTC_02083.
Hydrogen peroxide => Oxygen. 2 Hydrogen peroxide <=> Oxygen + 2 H2O (R00009, EC 1.11.1.6). Catalysed by catalase: CPTC_00490.
Glycine => L-Serine. 5,10-Methylenetetrahydrofolate + Glycine + H2O <=> Tetrahydrofolate + L-Serine (R00945, EC 2.1.2.1). Catalysed by glycine hydroxymethyltransferase: CPTC_01274.
Glycine => Ammonia. Glycine + Tetrahydrofolate + NAD+ <=> 5,10-Methylenetetrahydrofolate + Ammonia + CO2 + NADH + H+ (R01221, EC 1.4.1.27). Catalysed by glycine cleavage system P protein (glycine dehydrogenase): CPTC_02019; dihydrolipoyl dehydrogenase: CPTC_00423; glycine cleavage system T protein (aminomethyltransferase): CPTC_02020; glycine cleavage system H protein: CPTC_02021.
2-Oxoglutarate + Glyoxylate => 2-Hydroxy-3-oxoadipate. 2-Hydroxy-3-oxoadipate + CO2 <=> 2-Oxoglutarate + Glyoxylate (R00474, EC 2.2.1.5). Catalysed by multifunctional 2-oxoglutarate metabolism enzyme: CPTC_01343.
L-Glutamate => L-Glutamine. ATP + L-Glutamate + Ammonia <=> ADP + Orthophosphate + L-Glutamine (R00253, EC 6.3.1.2). Catalysed by glutamine synthetase: CPTC_02027, CPTC_02073.
D-Glycerate => 2-Phospho-D-glycerate. D-Glycerate + ATP <=> 2-Phospho-D-glycerate + ADP (R08572, EC 2.7.1.165). Catalysed by glycerate 2-kinase: CPTC_01920.

## Compounds on the reference map, across all species
Oxygen; CO2; Ammonia; Pyruvate; Acetyl-CoA; L-Glutamate; 2-Oxoglutarate; Hydrogen peroxide; Acetate; Oxaloacetate; Glycine; Succinate; Glyoxylate; L-Aspartate; Formate; L-Glutamine; L-Serine; Succinyl-CoA; Propanoyl-CoA; Glycerone phosphate; Butanoyl-CoA; (S)-Malate; Citrate; Glycolate; Hydroxypyruvate; 3-Phospho-D-glycerate; Oxalate; D-Glycerate; Glycolaldehyde; Isocitrate; Oxalyl-CoA; Acetoacetyl-CoA; cis-Aconitate; meso-Tartaric acid; 2-Phospho-D-glycerate; (S)-Methylmalonyl-CoA; Formyl-CoA; Crotonoyl-CoA; Pentanoyl-CoA; (R,R)-Tartaric acid; Dihydroxyfumarate; 2-Phosphoglycolate; 4-Hydroxy-2-oxoglutarate; 2-Hydroxy-3-oxopropanoate; D-Ribulose 1,5-bisphosphate; (R)-Methylmalonyl-CoA; Ethylene glycol; Mesaconate; 3-Ethylmalate; 3-Oxalomalate; 3-Propylmalate; Formyl phosphate; 2-Hydroxy-3-oxoadipate; 2-Hydroxy-3-oxosuccinate; trans-2,3-Epoxysuccinate; (R)-3-Hydroxybutanoyl-CoA; L-threo-3-Methylaspartate; L-Malyl-CoA; Iminoaspartate; L-erythro-3-Methylmalyl-CoA; 2-Methylfumaryl-CoA; N-Formylderivatives; (2S)-Ethylmalonyl-CoA; (2S)-Methylsuccinyl-CoA; D-erythro-3-Hydroxyaspartate; (2R)-Ethylmalonyl-CoA; D-Ribulose 1-phosphate

## Modules complete in this genome
Propanoyl-CoA metabolism, propanoyl-CoA => succinyl-CoA (M00741)
Glycine cleavage system (M00621)

## Related pathways
Glycolysis / Gluconeogenesis; Citrate cycle (TCA cycle); Pentose phosphate pathway; Ascorbate and aldarate metabolism; Fatty acid degradation; Purine metabolism; Alanine, aspartate and glutamate metabolism; Glycine, serine and threonine metabolism; Cysteine and methionine metabolism; Pyruvate metabolism; Carbon fixation by Calvin cycle; Vitamin B6 metabolism; Nitrogen metabolism
